A KEGG organism pathway
Organism: Gorilla gorilla gorilla (western lowland gorilla) (Eukaryotes > Animals > Mammals > Primates)
Derived from the reference map by orthology, which does not show that the pathway is active here.

Interactions and regulation (reference wiring, genes placed by orthology):
  Key: -> activation, -| inhibition, => induced expression, =| repressed expression, --- binding, -+- dissociation, ..> indirect effect, -/- lost interaction, ... state change.
  CLTA group (CLTA, CLTB, CLTCL1, CLTC) --- AP2A1 group (AP2A1, AP2A2, AP2B1, AP2M1, AP2S1, 101146197 [AP2B1])
  RAB3A --- RIMS1
  STXBP1 --- STX1A group (STX1A, STX2, STX3, STX1B)
  STX1A group --- SNAP25
  VAMP2 --- STX1A group
  Calcium cation --- SYT1
  STX1A group --- VAMP2

Genes:
  DNM1 (101130050): dynamin-1 isoform X1 [K01528; EC 3.6.5.5]
  DNM3 (101133474): dynamin-3 isoform X1 [K01528; EC 3.6.5.5]
  ATP6V1H (101139326): V-type proton ATPase subunit H isoform X1 [K02144]
  ATP6V1A (101132508): V-type proton ATPase catalytic subunit [K02145; EC 7.1.2.2]
  ATP6V0D2 (101145595): V-type proton ATPase subunit d 2 [K02146]
  ATP6V0D1 (101152868): V-type proton ATPase subunit d 1 [K02146]
  ATP6V1B2 (101125715): V-type proton ATPase subunit B, brain isoform [K02147]
  ATP6V1B1 (101146808): V-type proton ATPase subunit B, kidney isoform [K02147]
  ATP6V1C2 (101130074): V-type proton ATPase subunit [K02148]
  ATP6V1C1 (101130904): V-type proton ATPase subunit [K02148]
  ATP6V1D (101135148): V-type proton ATPase subunit [K02149]
  ATP6V1E2 (101136791): V-type proton ATPase subunit E 2 [K02150]
  ATP6V1E1 (101140519): V-type proton ATPase subunit E 1 [K02150]
  ATP6V1F (101141769): V-type proton ATPase subunit F [K02151]
  109029005: V-type H+-transporting ATPase subunit F [K02151]
  ATP6V1G3 (101137783): V-type proton ATPase subunit G 3 [K02152]
  ATP6V1G1 (101139604): V-type proton ATPase subunit G 1 [K02152]
  ATP6V1G2 (101149398): V-type proton ATPase subunit G 2 [K02152]
  ATP6V0E2 (101131492): V-type H+-transporting ATPase subunit e [K02153]
  ATP6V0E1 (101148783): V-type proton ATPase subunit e 1 [K02153]
  ATP6V0A1 (101139544): V-type proton ATPase 116 kDa subunit a isoform X1 [K02154]
  ATP6V0A4 (101140521): V-type proton ATPase 116 kDa subunit a [K02154]
  ATP6V0A2 (101141834): V-type proton ATPase 116 kDa subunit a isoform X1 [K02154]
  TCIRG1 (101148242): V-type proton ATPase 116 kDa subunit a [K02154]
  ATP6V0C (101143337): V-type proton ATPase 16 kDa proteolipid subunit [K02155]
  ATP6V0B (101134736): V-type proton ATPase 21 kDa proteolipid subunit isoform X2 [K03661]
  CACNA1A (101127257): LOW QUALITY PROTEIN: voltage-dependent P/Q-type calcium channel subunit alpha-1A [K04344]
  STX1A (101144849): syntaxin-1A isoform X3 [K04560]
  CLTA (101151468): clathrin light chain A isoform X1 [K04644]
  CLTB (129533406): clathrin light chain B [K04645]
  CLTCL1 (101126779): clathrin heavy chain 2 isoform X1 [K04646]
  CLTC (101153825): clathrin heavy chain 1 isoform X2 [K04646]
  CACNA1B (101123776): voltage-dependent N-type calcium channel subunit alpha-1B [K04849]
  SLC6A1 (101127329): solute carrier family 6 (neurotransmitter transporter, GABA) member 1 [K05034]
  SLC6A2 (101149127): solute carrier family 6 (neurotransmitter transporter, noradrenalin) member 2 [K05035]
  SLC6A3 (101126751): solute carrier family 6 (neurotransmitter transporter, dopamine) member 3 [K05036]
  SLC6A4 (101131811): solute carrier family 6 (neurotransmitter transporter, serotonin) member 4 [K05037]
  SLC6A9 (101131738): solute carrier family 6 (neurotransmitter transporter, glycine) member 5/9 [K05038]
  SLC6A5 (101152941): solute carrier family 6 (neurotransmitter transporter, glycine) member 5/9 [K05038]
  SLC6A7 (101153227): solute carrier family 6 (neurotransmitter transporter, L-proline) member 7 [K05040]
  SLC6A11 (101126953): solute carrier family 6 (neurotransmitter transporter, GABA) member 11 [K05044]
  SLC6A12 (101145877): solute carrier family 6 (neurotransmitter transporter, betaine/GABA) member 12 [K05045]
  SLC6A13 (101146931): solute carrier family 6 (neurotransmitter transporter, GABA) member 13 [K05046]
  SLC1A1 (101144994): solute carrier family 1 (neuronal/epithelial high affinity glutamate transporter), member 1 [K05612]
  SLC1A2 (101141334): excitatory amino acid transporter 2 isoform X1 [K05613]
  SLC1A3 (101136491): excitatory amino acid transporter 1 isoform X1 [K05614]
  SLC1A6 (101144103): solute carrier family 1 (high affinity glutamate/aspartate transporter), member 6 [K05617]
  SLC1A7 (101146912): solute carrier family 1 (glutamate transporter), member 7 [K05618]
  NSF (101135519): vesicle-fusing ATPase isoform X2 [K06027; EC 3.6.4.6]
  RAB3A (101126055): ras-related protein Rab-3A [K07882]
  SLC18A1 (101124622): MFS transporter, DHA1 family, solute carrier family 18 (vesicular amine transporter), member A1/2 [K08155]
  SLC18A2 (101132348): MFS transporter, DHA1 family, solute carrier family 18 (vesicular amine transporter), member A1/2 [K08155]
  STX2 (101143189): syntaxin-2 isoform X1 [K08486]
  STX3 (101146569): syntaxin-3 isoform X1 [K08486]
  STX1B (101149012): syntaxin-1B [K08486]
  AP2A1 (101129303): AP-2 complex subunit alpha-1 isoform X1 [K11824]
  AP2A2 (101150031): AP-2 complex subunit alpha-2 isoform X1 [K11824]
  AP2B1 (101145548): AP-2 complex subunit beta isoform X1 [K11825]
  101146197: LOW QUALITY PROTEIN: AP-2 complex subunit beta-like [K11825]
  AP2M1 (101144425): AP-2 complex subunit mu [K11826]
  AP2S1 (101131346): AP-2 complex subunit sigma isoform X1 [K11827]
  SLC17A6 (101125140): MFS transporter, ACS family, solute carrier family 17 (sodium-dependent inorganic phosphate cotransporter), member 6/7/8 [K12302]
  SLC17A7 (101139692): MFS transporter, ACS family, solute carrier family 17 (sodium-dependent inorganic phosphate cotransporter), member 6/7/8 [K12302]
  SLC17A8 (101142214): MFS transporter, ACS family, solute carrier family 17 (sodium-dependent inorganic phosphate cotransporter), member 6/7/8 [K12302]
  VAMP2 (101144329): vesicle-associated membrane protein 2 isoform X2 [K13504]
  SLC18A3 (101129932): MFS transporter, DHA1 family, solute carrier family 18 (vesicular acetylcholine transporter), member A3 [K14636]
  SLC32A1 (101128362): vesicular inhibitory amino acid transporter [K15015]
  SYT1 (101136206): synaptotagmin-1 isoform X1 [K15290]
  RIMS1 (101136997): regulating synaptic membrane exocytosis protein 1 isoform X21 [K15291]
  STXBP1 (101150264): syntaxin-binding protein 1 isoform X1 [K15292]
  UNC13B (101142045): protein unc-13 homolog B isoform X1 [K15293]
  UNC13C (101151166): protein unc-13 homolog C isoform X1 [K15293]
  UNC13A (101151197): protein unc-13 homolog A isoform X1 [K15293]
  CPLX1 (101128569): complexin-1 [K15294]
  CPLX2 (101135536): complexin-2 [K15294]
  CPLX3 (101131661): complexin-3 [K15295]
  CPLX4 (101150339): complexin-4 [K15295]
  NAPA (101133887): alpha-soluble NSF attachment protein isoform X1 [K15296]
  SNAP25 (101125580): synaptosomal-associated protein 25 isoform X1 [K18211]
  DNM2 (101138473): dynamin-2 [K23484; EC 3.6.5.5]

Name of this pathway: Synaptic vesicle cycle - Gorilla gorilla gorilla (western lowland gorilla)
KEGG pathway ggo04721
Class: Organismal Systems > Nervous system
